Protoheme biosynthesis in Fusarium ambrosium

Class: Porphyrin-containing compound metabolism. Proteins placed by automatic annotation (unreviewed entries).

Sub-pathway: protoheme from protoporphyrin-IX
Step 1 of 1: protoporphyrin ferrochelatase (EC 4.98.1.1). Genes: CDV31_000695 (A0A428V1P4)
  heme b + 2 H(+) = protoporphyrin IX + Fe(2+) [RHEA:22584]
